# EDN2
Organism: Gallus gallus

Receptors in cell-cell communication lists:
EDNRA: listed by ConnectomeDB2025; inferred from the human pair; PMID 9082970
EDNRB: listed by ConnectomeDB2025; inferred from the human pair; PMID 2175397